Pantothenate/CoA biosynthesis in Petrotoga mobilis SJ95

Genome GCF_000018605.1 (Thermotogota); 3 of 13 orthologous groups present.

- CoaBC, Phosphopantothenoylcysteine synthetase (COG0452; EC 4.1.1.36;EC 6.3.2.5): PMOB_RS03080 (WP_012208429.1, 399 aa)
- CoaD, Phosphopantetheine adenylyltransferase (COG0669; EC 2.7.7.3): PMOB_RS08845 (WP_012209509.1, 162 aa)
- CoaE, Dephospho-CoA kinase (COG0237; EC 2.7.1.24): PMOB_RS05495 (WP_012208887.1, 193 aa)
Not found in this genome: PanB (COG0413), PanE (COG1893), PanD (COG0853), GadA (COG0076), PanC (COG0414), aPPS (COG1701), CoaA (COG1072), PanK (COG5146), PoK (COG1829), CAB4 (COG1019)
